Organism: Acidianus infernus. Proteins placed by automatic annotation (unreviewed entries).

Sub-pathway: L-isoleucine from 2-oxobutanoate
Step 1 of 4: acetolactate synthase (EC 2.2.1.6). Genes: D1867_02390 (A0A6A9QLK8)
  2 pyruvate + H(+) = (2S)-2-acetolactate + CO2 [RHEA:25249]
Step 2 of 4: ketol-acid reductoisomerase (NADP(+)) (EC 1.1.1.86); ketol-acid reductoisomerase [NAD(P)(+)] (EC 1.1.1.383); ketol-acid reductoisomerase (NAD(+)) (EC 1.1.1.382). Genes: ilvC (D1867_02380, A0A6A9QCR8)
  (2R)-2,3-dihydroxy-3-methylbutanoate + NADP(+) = (2S)-2-acetolactate + NADPH + H(+) [RHEA:22068]
  (2R,3R)-2,3-dihydroxy-3-methylpentanoate + NADP(+) = (S)-2-ethyl-2-hydroxy-3-oxobutanoate + NADPH + H(+) [RHEA:13493]
  (2R)-2,3-dihydroxy-3-methylbutanoate + NAD(+) = (2S)-2-acetolactate + NADH + H(+) [RHEA:30627]
Step 3 of 4: dihydroxy-acid dehydratase (EC 4.2.1.9). Genes: ilvD (D1867_08625, A0A6A9QJ39)
  (2R)-2,3-dihydroxy-3-methylbutanoate = 3-methyl-2-oxobutanoate + H2O [RHEA:24809]
  (2R,3R)-2,3-dihydroxy-3-methylpentanoate = (S)-3-methyl-2-oxopentanoate + H2O [RHEA:27694]

Not placed at a step:
Other members. Genes: D1867_05980 (A0A6A9QC63)

Pathway: L-isoleucine biosynthesis (amino-acid biosynthesis) in Acidianus infernus.
